L-lysine degradation via saccharopine pathway in Candidatus Kinetoplastidibacterium kentomonadis

Class: Amino-acid degradation. Proteins placed by automatic annotation (unreviewed entries).

Sub-pathway: glutaryl-CoA from L-lysine
Step 6 of 6: dihydrolipoyllysine-residue succinyltransferase (EC 2.3.1.61). Genes: sucB (CKSOR_00425, A0A3Q8EUE9)
  N(6)-[(R)-dihydrolipoyl]-L-lysyl-[protein] + succinyl-CoA = N(6)-[(R)-S(8)-succinyldihydrolipoyl]-L-lysyl-[protein] + CoA [RHEA:15213]
